Organism: Ancylomarina subtilis. Proteins placed by automatic annotation (unreviewed entries).

Sub-pathway: sn-glycerol 3-phosphate from glycerol
Step 1 of 1: glycerol kinase (EC 2.7.1.30). Genes: glpK (EV201_1365, A0A4Q7VKJ1), glpK (EV201_1367, A0A4Q7VKP8)
  glycerol + ATP = sn-glycerol 3-phosphate + ADP + H(+) [RHEA:21644]

Pathway: glycerol degradation via glycerol kinase pathway (polyol metabolism) in Ancylomarina subtilis.
